A KEGG organism pathway
Organism: Nothoprocta perdicaria (Chilean tinamou) (Eukaryotes > Animals > Birds > Palaeognathae)
The steps and any description are KEGG's general ones. This genome's genes are matched to them by orthology.

Interactions and regulation (reference wiring, genes placed by orthology):
  Key: -> activation, -| inhibition, => induced expression, =| repressed expression, --- binding, -+- dissociation, ..> indirect effect, -/- lost interaction, ... state change.
  Acetylcholine -> CHRM2 group (CHRM2, CHRM3, CHRM4, CHRM5)
  L-Adrenaline/L-Noradrenaline -> ADRA1A group (ADRA1A, ADRA1B, ADRA1D, ADRA2A, ADRA2C, ADRB1, ADRB2)
  Dopamine -> DRD1 group (DRD1, DRD2, DRD3, DRD4, DRD5, 112957508 [DRD5])
  GHRL -> GHSR
  POMC -> MC1R group (MC1R, MC2R, MC3R, MC4R, MC5R)
  F2 group (F2, GZMA, 112951714 [PRSS1_2_3], 112958870 [PRSS1_2_3], 112946802 [CTSG]) -> F2R group (F2R, F2RL1, F2RL2, F2RL3)
  UTS2/UTS2B -> 112957646 [UTS2R]
  112955565 [AVP] -> AVPR1B/112947052 [AVPR2]
  Anandamide/2-Arachidonoylglycerol -> CNR1/CNR2
  2-Acetyl-1-alkyl-sn-glycero-3-phosphocholine -> PTAFR
  CALCA/ADM/IAPP -> CALCR/CALCRL
  CRH/UCN3 -> CRHR1/CRHR2
  Calcitonin -> CALCR/CALCRL
  LYPD6/LYPD6B -> CHRNA1 group (CHRNA1, CHRNA2, CHRNA3, CHRNA4, CHRNA5, CHRNA6, CHRNA9, CHRNB2, CHRNB3, CHRNB4, CHRND, CHRNG, 112958975 [CHRNA10])
  N-Acetylaspartylglutamate -> GRIN1 group (GRIN1, GRIN2A, GRIN2B, GRIN2C, GRIN3B, 112956408 [GRIN3A])
  4-Aminobutanoate -> GABRA4 group (GABRA4, GABRA2, GABRA5, GABRA3, GABRA1, GABRA6, GABRB1, GABRB3, GABRB2, GABRD, GABRG1, GABRG3, GABRG2, GABRP, 112944467 [GABRE], 112957030 [GABRP], 112944515 [GABRQ])
  Acetylcholine -> CHRNA1 group
  Serotonin -> HTR1A group (HTR1A, HTR1E, HTR1B, HTR1F, HTR1D, HTR2C, HTR2A, HTR2B, HTR4, HTR5A, HTR7, 112955556 [HTR7])
  Histamine -> HRH1 group (HRH1, HRH2, 112943064 [HRH2], 112944134 [HRH3])
  Tyramine/Tryptamine/Octopamine -> TAAR1/TAAR2/112954926 [TAAR]
  NMU/NMS -> NMUR1/NMUR2
  NPVF -> NPFFR1/NPFFR2
  PRLH -> PRLHR/112948851 [PRLHR]/112950169 [PRLHR]
  PMCH -> 112953791 [MCHR1]
  GNRH1 -> 112948383 [GNRHR]/112948396 [GNRHR]
  TRH -> TRHR
  GCG -> GCGR/112955745 [GCGR]
  GCG -> GLP1R/GLP2R
  ATP/UTP/ADP -> P2RX5/P2RX6
  L-Glutamate -> GRIA1 group (GRIA1, GRIA2, GRIA3, GRIA4, GRIK1, GRIK3, GRIK4, GRID1, GRID2, GRIN1, GRIN2A, GRIN2B, GRIN2C, GRIN3B, 112954242 [GRIK2], 112956408 [GRIN3A])
  L-Aspartate -> GRIA1 group
  L-Cysteate -> GRIA1 group
  L-Homocysteic acid -> GRIA1 group
  APELA -> APLNR
  AGT -> AGTR1/AGTR2
  NPY/112949036 [PYY] -> NPY1R group (NPY1R, NPY2R, NPY5R, 112954443 [NPY2R], 112957249 [NPY4R], 112954487 [NPY6R], 112960432 [GPR83])
  NPB -> NPBWR1/NPBWR2
  NPS -> NPSR1
  FSHB/CGA -> 112954834 [FSHR]
  CGA -> 112954856 [LHCGR]
  TSHB/CGA -> TSHR
  GPHB5 -> TSHR
  Melatonin -> MTNR1A/GPR50/MTNR1B
  1-Acyl-sn-glycerol 3-phosphate -> LPAR4 group (LPAR4, LPAR1, LPAR2, LPAR3, 112954726 [LPAR1])
  PTH -> PTH1R/PTH2R/112960212 [PTH1R]
  ADCYAP1 -> ADCYAP1R1
  Glycine -> GLRA1 group (GLRA1, GLRA2, GLRA3, GLRB)
  beta-Alanine -> GLRA1 group
  Taurine -> GLRA1 group
  N-Arachidonyldopamine -> 112954624 [TRPV1]
  NMB/GRP -> NMBR/GRPR/BRS3
  KNG1 -> BDKRB1/BDKRB2
  C3 -> 112953837 [C3AR1]
  Bombesin -> NMBR/GRPR/BRS3
  NTS -> NTSR1
  POMC/PENK/PNOC -> OPRD1 group (OPRD1, OPRK1, OPRM1, OPRL1)
  Morphine -> OPRD1 group
  Endomorphin-1/Endomorphin-2 -> OPRD1 group
  Prostaglandin D2 -> 112957757 [PTGDR]
  Prostaglandin E2 -> PTGER3/PTGER4/112957756 [PTGER2]
  Sphingosine 1-phosphate/Sphinganine 1-phosphate -> S1PR1/S1PR3/S1PR4
  Leukotriene B4 -> 112950545 [LTB4R1]
  VIP -> VIPR1 group (VIPR1, VIPR2, 112948762 [VIPR1], 112954218 [VIPR1])
  N-Oleoyldopamine -> 112954624 [TRPV1]
  Anandamide -> 112954624 [TRPV1]
  Porphyrin -> TSPO
  Palmitoylethanolamide -> 112954624 [TRPV1]
  CCK -> CCKAR
  112955563 [OXT] -> OXTR
  SST/112959635 [CORT] -> SSTR1 group (SSTR1, SSTR2, SSTR3, SSTR4, SSTR5)
  HCRT -> HCRTR2
  Prostaglandin F2alpha -> PTGFR
  Thromboxane A2 -> TBXA2R
  AGT -> MAS1
  INSL5/112947586 [RLN3] -> RXFP1/RXFP3/112960403 [RXFP2]
  L-Glutamate/L-Aspartate/L-Cysteate -> GRM1 group (GRM1, GRM2, GRM3, GRM4, GRM5, GRM7, GRM8)
  112954217 [GH] -> GHR
  Cortisol -> NR3C1
  Triiodothyronine/Thyroxine -> THRA/THRB
  EDN1/EDN2/EDN3 -> EDNRA/EDNRB/112946982 [EDNRB]
  GAL -> GALR1/GALR3/112960004 [GALR2]
  SPX -> GALR1/GALR3/112960004 [GALR2]
  TAC1 -> TACR1
  TAC1 -> TACR2
  Adenosine -> ADORA1 group (ADORA1, ADORA2A, ADORA2B, 112944652 [ADORA3])
  ATP/UTP/ADP -> P2RY2 group (P2RY2, P2RY1, P2RY4, P2RY6, LPAR6, LPAR4, P2RY14, P2RY8, P2RY13, 112956809 [P2RY1], 112957360 [LPAR6])
  Leukotriene C4/Leukotriene D4/Leukotriene E4 -> CYSLTR1/CYSLTR2
  4-Aminobutanoate -> GABBR2/GABBR1/GPR156
  PRL/112956791 [PRL] -> PRLR
  Progesterone -> PGRMC1
  Progesterone -> PAQR9
  Progesterone -> PGRMC1

Genes:
  112951714: trypsin II-P29 [K01312; EC 3.4.21.4]
  112958870: kallikrein-14-like [K01312; EC 3.4.21.4]
  F2 (112943815): prothrombin [K01313; EC 3.4.21.5]
  112946802: duodenase-1-like [K01319; EC 3.4.21.20]
  GZMA (112946162): granzyme A [K01352; EC 3.4.21.78]
  KNG1 (112952494): kininogen-1 isoform X1 [K03898]
  F2R (112945042): coagulation factor II (thrombin) receptor [K03914]
  BDKRB1 (112956949): bradykinin receptor B1 [K03915]
  BDKRB2 (112956962): bradykinin receptor B2 [K03916]
  C3 (112956616): complement C3 [K03990]
  C5 (112955802): complement component 5 [K03994]
  112953837: C3a anaphylatoxin chemotactic receptor [K04009]
  CHRM2 (112945638): muscarinic acetylcholine receptor M2 [K04130]
  CHRM3 (112950683): muscarinic acetylcholine receptor M3 [K04131]
  CHRM4 (112943829): muscarinic acetylcholine receptor M4 [K04132]
  CHRM5 (112957997): muscarinic acetylcholine receptor M5 [K04133]
  ADRA1A (112950972): alpha-1A adrenergic receptor [K04135]
  ADRA1B (112954450): alpha-1B adrenergic receptor isoform X1 [K04136]
  ADRA1D (112955559): alpha-1D adrenergic receptor [K04137]
  ADRA2A (112957196): alpha-2A adrenergic receptor [K04138]
  ADRA2C (112943057): alpha-2C adrenergic receptor [K04140]
  ADRB1 (112957142): beta-1 adrenergic receptor [K04141]
  ADRB2 (112954394): beta-2 adrenergic receptor [K04142]
  DRD1 (112954386): D(1A) dopamine receptor [K04144]
  DRD2 (112948720): D(2) dopamine receptor isoform X1 [K04145]
  DRD3 (112945579): D(3) dopamine receptor [K04146]
  DRD4 (112952065): D(4) dopamine receptor [K04147]
  HRH1 (112953045): histamine receptor H1 [K04149]
  112943064: histamine receptor H2 [K04150]
  HRH2 (112954343): histamine receptor H2 [K04150]
  112944134: histamine H3 receptor-like [K04151]
  HTR1A (112945426): 5-hydroxytryptamine receptor 1 [K04153]
  HTR1E (112946586): 5-hydroxytryptamine receptor 1 [K04153]
  HTR1B (112946593): 5-hydroxytryptamine receptor 1 [K04153]
  HTR1F (112948240): 5-hydroxytryptamine receptor 1 [K04153]
  HTR1D (112951890): 5-hydroxytryptamine receptor 1 [K04153]
  HTR2C (112948673): 5-hydroxytryptamine receptor 2C isoform X1 [K04157]
  HTR2A (112950357): 5-hydroxytryptamine receptor 2A [K04157]
  HTR2B (112952567): 5-hydroxytryptamine receptor 2B [K04157]
  HTR4 (112954378): 5-hydroxytryptamine receptor 4 [K04160]
  HTR5A (112959041): 5-hydroxytryptamine receptor 5 [K04161]
  112955556: 5-hydroxytryptamine receptor 7 [K04163]
  HTR7 (112958067): 5-hydroxytryptamine receptor 7 [K04163]
  AGTR1 (112947452): type-1 angiotensin II receptor [K04166]
  AGTR2 (112948654): type-2 angiotensin II receptor [K04167]
  NMBR (112947175): neuromedin B receptor [K04168]
  GRPR (112944008): gastrin-releasing peptide receptor [K04169]
  BRS3 (112947141): bombesin receptor subtype-3 [K04170]
  APLNR (112948030): apelin receptor [K04174]
  CCKAR (112946022): cholecystokinin receptor type A [K04194]
  EDNRA (112950144): endothelin receptor type A [K04197]
  112946982: endothelin receptor type B [K04198]
  EDNRB (112951754): endothelin receptor type B [K04198]
  MC1R (112947494): melanocyte-stimulating hormone receptor [K04199]
  MC2R (112948227): adrenocorticotropic hormone receptor [K04200]
  MC3R (112949660): melanocortin receptor 3 [K04201]
  MC4R (112951329): melanocortin receptor 4 [K04202]
  MC5R (112948220): melanocortin receptor 5 [K04203]
  NPY1R (112949276): neuropeptide Y receptor type 1 [K04204]
  NPY2R (112949295): neuropeptide Y receptor type 2 [K04205]
  112954443: neuropeptide Y receptor type 2 [K04205]
  112957249: neuropeptide Y receptor type 4 [K04206]
  NPY5R (112949286): neuropeptide Y receptor type 5 [K04207]
  112954487: neuropeptide Y receptor type 6 [K04208]
  112960432: probable G-protein coupled receptor 83 [K04210]
  NTSR1 (112949651): neurotensin receptor 1 [K04211]
  OPRD1 (112951866): delta-type opioid receptor [K04213]
  OPRK1 (112956601): kappa-type opioid receptor [K04214]
  OPRM1 (112951647): mu-type opioid receptor isoform X1 [K04215]
  OPRL1 (112949691): nociceptin receptor isoform X1 [K04216]
  SSTR1 (112958069): somatostatin receptor type 1 [K04217]
  SSTR2 (112945315): somatostatin receptor type 2 [K04218]
  SSTR3 (112947753): somatostatin receptor type 3 [K04219]
  SSTR4 (112947220): somatostatin receptor type 4 [K04220]
  SSTR5 (112959935): somatostatin receptor type 5 [K04221]
  TACR1 (112950811): tachykinin receptor 1 [K04222]
  TACR2 (112950199): tachykinin receptor 2 [K04223]
  TACR3 (112957288): tachykinin receptor 3 [K04224]
  AVPR1B (112944578): vasopressin V1b receptor [K04227]
  112947052: arginine vasopressin receptor 2 [K04228]
  OXTR (112958718): oxytocin receptor [K04229]
  GALR1 (112947618): galanin receptor 1 [K04230]
  112960004: galanin receptor 2 [K04231]
  GALR3 (112947761): galanin receptor 3 [K04232]
  F2RL1 (112944054): coagulation factor II (thrombin) receptor-like 1 [K04234]
  F2RL2 (112945024): coagulation factor II (thrombin) receptor-like 2 [K04235]
  F2RL3 (112943881): coagulation factor II (thrombin) receptor-like 3 [K04236]
  HCRTR2 (112943164): orexin receptor type 2 [K04239]
  NPFFR1 (112952228): neuropeptide FF receptor 1 [K04240]
  112957646: urotensin-2 receptor-like [K04241]
  112954834: follicle stimulating hormone receptor [K04247]
  112954856: lutropin-choriogonadotropic hormone receptor [K04248]
  TSHR (112955004): thyrotropin receptor isoform X1 [K04249]
  112957756: prostaglandin E receptor 2 [K04259]
  PTGER3 (112950006): prostaglandin E receptor 3 [K04260]
  PTGER4 (112944537): prostaglandin E receptor 4 [K04261]
  PTGFR (112946249): prostaglandin F receptor [K04262]
  TBXA2R (112952677): thromboxane A2 receptor [K04264]
  ADORA1 (112959218): adenosine receptor A1 [K04265]
  ADORA2A (112945952): adenosine receptor A2a [K04266]
  ADORA2B (112945379): adenosine receptor A2b [K04267]
  112944652: adenosine receptor A3 [K04268]
  P2RY2 (112948693): P2Y purinoceptor 2 [K04269]
  P2RY1 (112952575): P2Y purinoceptor 1 [K04270]
  112956809: P2Y purinoceptor 1 [K04270]
  P2RY4 (112960398): P2Y purinoceptor 4 [K04271]
  P2RY6 (112948686): P2Y purinoceptor 6 [K04272]
  112957360: lysophosphatidic acid receptor 6 [K04273]
  LPAR6 (112959297): lysophosphatidic acid receptor 6 [K04273]
  LPAR4 (112960437): lysophosphatidic acid receptor 4 [K04275]
  CNR1 (112946558): cannabinoid receptor 1 [K04277]
  CNR2 (112950825): cannabinoid receptor 2 [K04278]
  PTAFR (112951867): platelet-activating factor receptor [K04279]
  112948383: gonadotropin-releasing hormone receptor [K04280]
  112948396: gonadotropin-releasing hormone receptor [K04280]
  TRHR (112960325): thyrotropin-releasing hormone receptor [K04282]
  GHSR (112952492): growth hormone secretagogue receptor type 1 isoform X1 [K04284]
  MTNR1A (112942661): melatonin receptor type 1A [K04285]
  GPR50 (112947020): melatonin receptor type 1A [K04285]
  MTNR1B (112958995): melatonin receptor type 1B [K04286]
  S1PR1 (112951116): sphingosine 1-phosphate receptor 1 [K04288]
  LPAR1 (112948525): lysophosphatidic acid receptor 1 [K04289]
  112954726: lysophosphatidic acid receptor 1 [K04289]
  S1PR3 (112959403): sphingosine 1-phosphate receptor 3 [K04290]
  LPAR2 (112954891): lysophosphatidic acid receptor 2 [K04291]
  S1PR4 (112946839): sphingosine 1-phosphate receptor 4 [K04293]
  LPAR3 (112946213): lysophosphatidic acid receptor 3 [K04294]
  112950545: leukotriene B4 receptor 1 [K04296]
  P2RY14 (112952524): P2Y purinoceptor 14 [K04299]
  MAS1 (112951985): proto-oncogene Mas [K04303]
  RXFP1 (112949265): relaxin family peptide receptor 1 [K04306]
  112960403: relaxin family peptide receptor 2 [K04307]
  112948851: prolactin releasing hormone receptor [K04314]
  112950169: prolactin releasing hormone receptor [K04314]
  PRLHR (112957004): prolactin-releasing peptide receptor [K04314]
  112953791: melanin-concentrating hormone receptor 1 [K04320]
  CYSLTR1 (112960441): cysteinyl leukotriene receptor 1 [K04322]
  CYSLTR2 (112959287): cysteinyl leukotriene receptor 2 [K04323]
  112957757: prostaglandin D2 receptor [K04332]
  CALCR (112947392): calcitonin receptor [K04576]
  CALCRL (112942731): calcitonin receptor-like [K04577]
  CRHR1 (112960291): corticotropin-releasing factor receptor 1 [K04578]
  CRHR2 (112958116): corticotropin-releasing factor receptor 2 isoform X1 [K04579]
  GLP1R (112942984): glucagon-like peptide 1 receptor [K04581]
  GLP2R (112953885): glucagon-like peptide 2 receptor [K04582]
  GCGR (112945321): glucagon receptor [K04583]
  112955745: glucagon receptor [K04583]
  GHRHR (112948768): growth hormone-releasing hormone receptor [K04584]
  PTH1R (112947568): parathyroid hormone/parathyroid hormone-related peptide receptor [K04585]
  112960212: parathyroid hormone receptor 1 [K04585]
  PTH2R (112955156): parathyroid hormone receptor 2 [K04586]
  ADCYAP1R1 (112948765): pituitary adenylate cyclase-activating polypeptide type I receptor [K04587]
  SCTR (112955829): secretin receptor [K04588]
  112948762: vasoactive intestinal peptide receptor 1 [K04589]
  VIPR1 (112948769): vasoactive intestinal polypeptide receptor 1 [K04589]
  112954218: vasoactive intestinal peptide receptor 1 [K04589]
  VIPR2 (112959051): vasoactive intestinal polypeptide receptor 2 [K04590]
  GRM1 (112951956): metabotropic glutamate receptor 1 [K04603]
  GRM5 (112951479): metabotropic glutamate receptor 5 isoform X1 [K04604]
  GRM2 (112953411): metabotropic glutamate receptor 2 [K04605]
  GRM3 (112942364): metabotropic glutamate receptor 3 [K04606]
  GRM4 (112959240): metabotropic glutamate receptor 4 [K04607]
  GRM7 (112944045): metabotropic glutamate receptor 7 isoform X1 [K04609]
  GRM8 (112957902): metabotropic glutamate receptor 8 [K04610]
  GABBR2 (112943405): gamma-aminobutyric acid type B receptor [K04615]
  GABBR1 (112958133): gamma-aminobutyric acid type B receptor [K04615]
  GPR156 (112956863): gamma-aminobutyric acid type B receptor-like [K04617]
  CHRNA1 (112958287): nicotinic acetylcholine receptor alpha-1 [K04803]
  CHRNA2 (112948800): nicotinic acetylcholine receptor alpha-2 [K04804]
  CHRNA3 (112946710): nicotinic acetylcholine receptor alpha-3 [K04805]
  CHRNA4 (112949797): nicotinic acetylcholine receptor alpha-4 [K04806]
  CHRNA5 (112946708): nicotinic acetylcholine receptor alpha-5 [K04807]
  CHRNA6 (112956418): nicotinic acetylcholine receptor alpha-6 [K04808]
  CHRNA9 (112946034): nicotinic acetylcholine receptor alpha-9 [K04810]
  112958975: nicotinic acetylcholine receptor alpha-10 [K04811]
  CHRNB2 (112955208): nicotinic acetylcholine receptor beta-2 [K04813]
  CHRNB3 (112956421): nicotinic acetylcholine receptor beta-3 [K04814]
  CHRNB4 (112946711): nicotinic acetylcholine receptor beta-4 [K04815]
  CHRND (112952449): nicotinic acetylcholine receptor delta [K04816]
  CHRNG (112952398): nicotinic acetylcholine receptor gamma [K04818]
  112954926: trace amine associated receptor [K05051]
  TAAR1 (112954939): trace amine associated receptor [K05051]
  TAAR2 (112954943): trace amine associated receptor [K05051]
  NMUR1 (112952565): neuromedin U receptor 1 [K05052]
  NMUR2 (112954429): neuromedin U receptor 2 [K05053]
  LEPR (112945522): leptin receptor isoform X1 [K05062]
  GHR (112945961): growth hormone receptor [K05080]
  PRLR (112946768): prolactin receptor [K05081]
  GABRA4 (112942540): gamma-aminobutyric acid receptor subunit alpha [K05175]
  GABRA2 (112942597): gamma-aminobutyric acid receptor subunit alpha [K05175]
  GABRA5 (112943137): gamma-aminobutyric acid receptor subunit alpha [K05175]
  GABRA3 (112944474): gamma-aminobutyric acid receptor subunit alpha [K05175]
  GABRA1 (112954298): gamma-aminobutyric acid receptor subunit alpha [K05175]
  GABRA6 (112954326): gamma-aminobutyric acid receptor subunit alpha [K05175]
  GABRB1 (112942558): gamma-aminobutyric acid receptor subunit beta [K05181]
  GABRB3 (112943135): gamma-aminobutyric acid receptor subunit beta [K05181]
  GABRB2 (112954381): gamma-aminobutyric acid receptor subunit beta [K05181]
  GABRD (112957338): gamma-aminobutyric acid receptor subunit delta [K05184]
  112944467: gamma-aminobutyric acid receptor subunit epsilon [K05185]
  GABRG1 (112942642): gamma-aminobutyric acid receptor subunit gamma [K05186]
  GABRG3 (112943127): gamma-aminobutyric acid receptor subunit gamma [K05186]
  GABRG2 (112954297): gamma-aminobutyric acid receptor subunit gamma [K05186]
  GABRP (112944299): gamma-aminobutyric acid receptor subunit pi [K05189]
  112957030: gamma-aminobutyric acid receptor subunit pi [K05189]
  112944515: gamma-aminobutyric acid receptor subunit theta [K05192]
  GLRA1 (112954476): glycine receptor alpha-1 [K05193]
  GLRA2 (112943995): glycine receptor alpha-2 [K05194]
  GLRA3 (112953162): glycine receptor alpha-3 [K05195]
  GLRB (112949262): glycine receptor beta [K05196]
  GRIA1 (112954474): glutamate receptor 1 [K05197]
  GRIA2 (112949237): glutamate receptor 2 [K05198]
  GRIA3 (112944554): glutamate receptor 3 [K05199]
  GRIA4 (112949461): glutamate receptor 4 [K05200]
  GRIK1 (112942679): glutamate receptor, ionotropic kainate 1 [K05201]
  112954242: glutamate receptor, ionotropic kainate 2 [K05202]
  GRIK3 (112950732): glutamate receptor, ionotropic kainate 3 [K05203]
  GRIK4 (112946311): glutamate receptor, ionotropic kainate 4 [K05204]
  GRID1 (112950471): glutamate receptor delta-1 subunit [K05206]
  GRID2 (112949063): glutamate receptor delta-2 subunit [K05207]
  GRIN1 (112955828): glutamate receptor ionotropic, NMDA 1 [K05208]
  GRIN2A (112951909): glutamate receptor ionotropic, NMDA 2A [K05209]
  GRIN2B (112948180): glutamate receptor ionotropic, NMDA 2B [K05210]
  GRIN2C (112953745): glutamate receptor ionotropic, NMDA 2C [K05211]
  112956408: glutamate receptor ionotropic, NMDA 3A [K05213]
  GRIN3B (112946821): glutamate receptor ionotropic, NMDA 3B [K05214]
  P2RX5 (112954652): P2X purinoceptor 5 [K05219]
  P2RX6 (112951044): P2X purinoceptor 6 [K05221]
  112954624: transient receptor potential cation channel subfamily V member 1 [K05222]
  NMB (112951285): neuromedin B [K05223]
  GRP (112950052): gastrin-releasing peptide [K05224]
  CCK (112943630): cholecystokinin [K05226]
  EDN3 (112949725): endothelin-3 [K05227]
  POMC (112948766): pro-opiomelanocortin [K05228]
  PMCH (112946612): pro-MCH [K05229]
  NPY (112942409): neuropeptide Y [K05232]
  112949036: peptide YY [K05233]
  NTS (112956233): neurotensin [K05235]
  SST (112952435): somatostatin [K05237]
  112959635: cortistatin [K05238]
  TAC1 (112944748): tachykinin 1 [K05239]
  112955565: arginine vasopressin [K05242]
  112955563: oxytocin-neurophysin 1 [K05243]
  GAL (112948870): galanin [K05244]
  HCRT (112951832): orexin [K05246]
  UTS2 (112957377): urotensin 2 [K05248]
  NMU (112942656): neuromedin U [K05249]
  FSHB (112948849): follitropin subunit beta [K05250]
  TSHB (112951510): thyrotropin subunit beta [K05251]
  GNRH1 (112951071): progonadoliberin-1 [K05252]
  TRH (112958733): thyrotropin releasing hormone [K05253]
  GHRL (112958723): appetite-regulating hormone [K05254]
  CRH (112944205): corticoliberin [K05256]
  UCN3 (112953151): urocortin-3 [K05257]
  GIP (112960174): gastric inhibitory polypeptide [K05258]
  GCG (112946169): glucagon [K05259]
  PTH (112943537): parathyroid hormone [K05261]
  ADCYAP1 (112944130): pituitary adenylate cyclase-activating polypeptide [K05262]
  VIP (112951674): VIP peptides isoform X1 [K05264]
  MLN (112959140): promotilin [K05265]
  NPB (112945266): preproneuropeptide B [K05267]
  NPBWR1 (112956599): neuropeptides B/W receptor 1 [K05268]
  PRLH (112955228): prolactin-releasing peptide [K05269]
  112954217: growth hormone [K05438]
  PRL (112953904): prolactin [K05439]
  112956791: prolactin [K05439]
  THRA (112949018): thyroid hormone receptor alpha [K05547]
  TSPO (112960156): translocator protein [K05770]
  NR3C1 (112952913): glucocorticoid receptor [K05771]
  DRD5 (112943004): D(1B) dopamine receptor [K05840]
  112957508: dopamine receptor D5 [K05840]
  IAPP (112944386): islet amyloid polypeptide isoform X1 [K08039]
  THRB (112952653): thyroid hormone receptor beta isoform X1 [K08362]
  NPFFR2 (112950084): neuropeptide FF receptor 2 [K08375]
  NPSR1 (112958477): neuropeptide S receptor [K08376]
  NPBWR2 (112949658): neuropeptides B/W receptor 2 [K08377]
  P2RY8 (112944028): P2Y purinoceptor 8 [K08386]
  P2RY13 (112952450): P2Y purinoceptor 13 [K08388]
  RXFP3 (112945669): relaxin family peptide receptor 3 [K08397]
  CGA (112946582): glycoprotein hormones alpha chain [K08522]
  AGT (112959353): angiotensinogen isoform X1 [K09821]
  CALCA (112948843): calcitonin [K12332]
  ADM (112943572): adrenomedullin [K12333]
  EDN1 (112953888): endothelin-1 [K16366]
  EDN2 (112950779): endothelin-2 [K16367]
  PGRMC1 (112946966): membrane-associated progesterone receptor component 1 [K17278]
  PENK (112956610): proenkephalin-A [K18832]
  112947586: relaxin 3 [K22000]
  INSL5 (112945536): insulin-like 5 [K22001]
  UTS2B (112952485): urotensin-2B [K24267]
  APELA (112949233): apelin receptor early endogenous ligand [K25355]
  LYPD6 (112958355): Ly-6/uPAR domain-containing protein 6 [K25367]
  LYPD6B (112958341): Ly-6/uPAR domain-containing protein 6B [K25368]
  GPHB5 (112959667): glycoprotein hormone beta-5 [K25484]
  NMS (112944253): neuromedin S [K25690]
  NPS (112949969): neuropeptide S [K25691]
  NPVF (112942427): pro-FMRFamide-related neuropeptide VF [K25692]
  SPX (112944379): spexin [K25694]
  PNOC (112948721): prepronociceptin [K25696]
  PAQR9 (112947871): membrane progestin receptor epsilon [K26170]
  OGFR (112949566): opioid growth factor receptor [K27951]
  OGFRL1 (112957594): opioid growth factor receptor [K27951]

The pathway described above: Neuroactive ligand-receptor interaction - Nothoprocta perdicaria (Chilean tinamou)
KEGG pathway npd04080
Class: Environmental Information Processing > Signaling molecules and interaction
